FAD biosynthesis in Thalassospira mesophila

Class: Cofactor biosynthesis. Proteins placed by automatic annotation (unreviewed entries).

Sub-pathway: FAD from FMN
Step 1 of 1: FAD synthase (EC 2.7.7.2); riboflavin kinase (EC 2.7.1.26). Genes: TMES_04165 (A0A1Y2L5M7)
  FMN + ATP + H(+) = FAD + diphosphate [RHEA:17237]
  riboflavin + ATP = FMN + ADP + H(+) [RHEA:14357]
